2-deoxy-D-ribose 1-phosphate degradation in Companilactobacillus heilongjiangensis

Class: Carbohydrate degradation. Proteins placed by automatic annotation (unreviewed entries).

Sub-pathway: D-glyceraldehyde 3-phosphate and acetaldehyde from 2-deoxy-alpha-D-ribose 1-phosphate
Step 2 of 2: deoxyribose-phosphate aldolase (EC 4.1.2.4). Genes: deoC (JP39_08520, A0A0K2LDL6)
  2-deoxy-D-ribose 5-phosphate = D-glyceraldehyde 3-phosphate + acetaldehyde [RHEA:12821]
